Organism: Cognatiyoonia koreensis. Proteins placed by automatic annotation (unreviewed entries).

Sub-pathway: UDP from UMP (UMPK route)
Step 1 of 1: UMP kinase (EC 2.7.4.22). Genes: pyrH (SAMN04488515_0947, A0A1I0P0N9)
  UMP + ATP = UDP + ADP [RHEA:24400]

Sub-pathway: CTP from UDP
Step 2 of 2: CTP synthase (glutamine hydrolyzing) (EC 6.3.4.2). Genes: pyrG (SAMN04488515_1699, A0A1I0Q7A7)
  UTP + L-glutamine + ATP + H2O = CTP + L-glutamate + ADP + phosphate + 2 H(+) [RHEA:26426]
  UTP + NH4(+) + ATP = CTP + ADP + phosphate + 2 H(+) [RHEA:16597]
  L-glutamine + H2O = L-glutamate + NH4(+) [RHEA:15889]

Pathway: CTP biosynthesis via de novo pathway (pyrimidine metabolism) in Cognatiyoonia koreensis.
